Protein pupylation in Streptomyces dangxiongensis

Class: Protein modification. Proteins placed by automatic annotation (unreviewed entries).

Other members. Genes: pafA (D9753_28675, A0A3G2JNS0)
